L-valine biosynthesis in Paenibacillus wynnii

Class: Amino-acid biosynthesis. Proteins placed by automatic annotation (unreviewed entries).

Sub-pathway: L-valine from pyruvate
Step 1 of 4: acetolactate synthase (EC 2.2.1.6). Genes: PWYN_05935 (A0A098MA63), PWYN_05930 (A0A098MBL1)
  2 pyruvate + H(+) = (2S)-2-acetolactate + CO2 [RHEA:25249]
Step 2 of 4: ketol-acid reductoisomerase (NADP(+)) (EC 1.1.1.86); ketol-acid reductoisomerase [NAD(P)(+)] (EC 1.1.1.383). Genes: ilvC (PWYN_05925, A0A098MA54)
  (2R)-2,3-dihydroxy-3-methylbutanoate + NADP(+) = (2S)-2-acetolactate + NADPH + H(+) [RHEA:22068]
  (2R,3R)-2,3-dihydroxy-3-methylpentanoate + NADP(+) = (S)-2-ethyl-2-hydroxy-3-oxobutanoate + NADPH + H(+) [RHEA:13493]
Step 3 of 4: dihydroxy-acid dehydratase (EC 4.2.1.9). Genes: ilvD (PWYN_04020, A0A098M993)
  (2R)-2,3-dihydroxy-3-methylbutanoate = 3-methyl-2-oxobutanoate + H2O [RHEA:24809]
  (2R,3R)-2,3-dihydroxy-3-methylpentanoate = (S)-3-methyl-2-oxopentanoate + H2O [RHEA:27694]
Step 4 of 4: branched-chain-amino-acid transaminase (EC 2.6.1.42). Genes: ilvE (PWYN_27560, A0A098M9R4)
  L-isoleucine + 2-oxoglutarate = (S)-3-methyl-2-oxopentanoate + L-glutamate [RHEA:24801]
  L-valine + 2-oxoglutarate = 3-methyl-2-oxobutanoate + L-glutamate [RHEA:24813]
  L-leucine + 2-oxoglutarate = 4-methyl-2-oxopentanoate + L-glutamate [RHEA:18321]
